Phytohormone action > salicylic acid > biosynthesis
Triticum aestivum, MapMan bin assignment (PLAZA 5.0)

Identifier: 11.8.1
Parent bin: Phytohormone action > salicylic acid
Child terms with annotated genes: Phytohormone action > salicylic acid > biosynthesis > isochorismate synthase (3)

Phytohormone action > salicylic acid > biosynthesis > isochorismate synthase (3):
LOC123103578, LOC123111778, LOC123121341
